Organism: Eragrostis curvula
Source: MapMan bin assignment (PLAZA 5.0)

Genes assigned to this bin (2):
- EJB05_17999
- EJB05_18013

MapMan bin: RNA biosynthesis > RNA polymerase II-dependent transcription > transcription initiation > SNAP snRNA transcription factor complex > component SNAPC3/SRD2
Identifier: 15.3.3.7.2
Parent bin: RNA biosynthesis > RNA polymerase II-dependent transcription > transcription initiation > SNAP snRNA transcription factor complex
